# Cell wall organisation > pectin > rhamnogalacturonan II > biosynthesis > 2-keto-3-deoxymanno-octulosonic acid (KDO) biosynthesis > KDO-8-phosphate synthase

Organism: Acer truncatum
Source: MapMan bin assignment (PLAZA 5.0)

Genes assigned to this bin (1):
- Atru.chr1.67

Identifier: 21.3.3.1.2.2
Parent bin: Cell wall organisation > pectin > rhamnogalacturonan II > biosynthesis > 2-keto-3-deoxymanno-octulosonic acid (KDO) biosynthesis
